Organism: Sphagnum fallax
Source: PlantRegMap
Method: promoter scan with the factor's binding motif, no further support

Genes with the motif in their promoter (835):
Sphfalx0000s0014, Sphfalx0000s0030, Sphfalx0000s0031, Sphfalx0000s0046, Sphfalx0000s0063, Sphfalx0000s0132, Sphfalx0000s0148, Sphfalx0000s0157, Sphfalx0000s0173, Sphfalx0000s0177, Sphfalx0000s0240, Sphfalx0000s0254, Sphfalx0000s0267, Sphfalx0000s0296, Sphfalx0000s0377, Sphfalx0000s0415, Sphfalx0000s0419, Sphfalx0000s0449, Sphfalx0000s0464, Sphfalx0000s0466, Sphfalx0000s0497, Sphfalx0000s0512, Sphfalx0000s0611, Sphfalx0000s0648, Sphfalx0000s0737,
Sphfalx0000s0755, Sphfalx0000s0769, Sphfalx0001s0056, Sphfalx0001s0093, Sphfalx0001s0126, Sphfalx0001s0141, Sphfalx0001s0168, Sphfalx0001s0211, Sphfalx0001s0222, Sphfalx0001s0253, Sphfalx0001s0256, Sphfalx0001s0285, Sphfalx0001s0286, Sphfalx0001s0330, Sphfalx0001s0344, Sphfalx0001s0417, Sphfalx0002s0009, Sphfalx0002s0034, Sphfalx0002s0204, Sphfalx0002s0232, Sphfalx0002s0349, Sphfalx0002s0414, Sphfalx0003s0021, Sphfalx0003s0056, Sphfalx0003s0120,
Sphfalx0003s0142, Sphfalx0003s0164, Sphfalx0003s0167, Sphfalx0003s0180, Sphfalx0003s0208, Sphfalx0003s0255, Sphfalx0003s0306, Sphfalx0003s0323, Sphfalx0003s0348, Sphfalx0003s0351, Sphfalx0003s0395, Sphfalx0004s0064, Sphfalx0004s0065, Sphfalx0004s0071, Sphfalx0004s0145, Sphfalx0004s0159, Sphfalx0004s0175, Sphfalx0004s0265, Sphfalx0004s0271, Sphfalx0004s0273, Sphfalx0004s0290, Sphfalx0004s0312, Sphfalx0004s0353, Sphfalx0004s0378, Sphfalx0004s0381,
Sphfalx0004s0387, Sphfalx0005s0013, Sphfalx0005s0014, Sphfalx0005s0027, Sphfalx0005s0029, Sphfalx0005s0039, Sphfalx0005s0077, Sphfalx0005s0081, Sphfalx0005s0228, Sphfalx0005s0252, Sphfalx0005s0257, Sphfalx0005s0295, Sphfalx0005s0299, Sphfalx0005s0301, Sphfalx0005s0302, Sphfalx0005s0369, Sphfalx0005s0373, Sphfalx0006s0028, Sphfalx0006s0092, Sphfalx0006s0133, Sphfalx0006s0149, Sphfalx0006s0157, Sphfalx0006s0196, Sphfalx0006s0213, Sphfalx0006s0299,
Sphfalx0006s0385, Sphfalx0006s0406, Sphfalx0007s0003, Sphfalx0007s0014, Sphfalx0007s0021, Sphfalx0007s0101, Sphfalx0007s0156, Sphfalx0007s0182, Sphfalx0007s0194, Sphfalx0007s0220, Sphfalx0007s0260, Sphfalx0007s0266, Sphfalx0008s0004, Sphfalx0008s0010, Sphfalx0008s0018, Sphfalx0008s0060, Sphfalx0008s0065, Sphfalx0008s0071, Sphfalx0008s0186, Sphfalx0008s0197, Sphfalx0009s0072, Sphfalx0009s0112, Sphfalx0009s0119, Sphfalx0009s0172, Sphfalx0009s0173,
Sphfalx0009s0204, Sphfalx0009s0230, Sphfalx0009s0232, Sphfalx0009s0240, Sphfalx0009s0267, Sphfalx0009s0318, Sphfalx0010s0073, Sphfalx0010s0089, Sphfalx0010s0092, Sphfalx0010s0136, Sphfalx0010s0170, Sphfalx0010s0183, Sphfalx0010s0189, Sphfalx0010s0236, Sphfalx0011s0090, Sphfalx0011s0104, Sphfalx0011s0111, Sphfalx0011s0147, Sphfalx0011s0151, Sphfalx0011s0159, Sphfalx0011s0181, Sphfalx0011s0194, Sphfalx0011s0231, Sphfalx0011s0250, Sphfalx0011s0253,
Sphfalx0012s0048, Sphfalx0012s0083, Sphfalx0012s0099, Sphfalx0012s0103, Sphfalx0012s0120, Sphfalx0012s0145, Sphfalx0012s0215, Sphfalx0013s0001, Sphfalx0013s0074, Sphfalx0013s0075, Sphfalx0013s0093, Sphfalx0013s0108, Sphfalx0013s0110, Sphfalx0013s0117, Sphfalx0013s0123, Sphfalx0013s0151, Sphfalx0013s0160, Sphfalx0013s0164, Sphfalx0013s0170, Sphfalx0013s0174, Sphfalx0013s0182, Sphfalx0013s0189, Sphfalx0013s0230, Sphfalx0013s0238, Sphfalx0013s0247,
Sphfalx0014s0061, Sphfalx0014s0090, Sphfalx0014s0152, Sphfalx0014s0153, Sphfalx0014s0164, Sphfalx0014s0168, Sphfalx0014s0175, Sphfalx0014s0203, Sphfalx0014s0242, Sphfalx0014s0243, Sphfalx0014s0248, Sphfalx0015s0025, Sphfalx0015s0048, Sphfalx0015s0060, Sphfalx0015s0093, Sphfalx0015s0166, Sphfalx0015s0223, Sphfalx0015s0257, Sphfalx0015s0267, Sphfalx0016s0047, Sphfalx0016s0100, Sphfalx0016s0128, Sphfalx0016s0136, Sphfalx0016s0137, Sphfalx0016s0164,
Sphfalx0016s0180, Sphfalx0016s0225, Sphfalx0016s0259, Sphfalx0017s0022, Sphfalx0017s0023, Sphfalx0017s0026, Sphfalx0017s0150, Sphfalx0017s0170, Sphfalx0017s0197, Sphfalx0017s0210, Sphfalx0017s0217, Sphfalx0018s0036, Sphfalx0018s0041, Sphfalx0018s0079, Sphfalx0018s0099, Sphfalx0018s0121, Sphfalx0018s0210, Sphfalx0018s0227, Sphfalx0018s0228, Sphfalx0019s0025, Sphfalx0019s0061, Sphfalx0019s0123, Sphfalx0019s0149, Sphfalx0019s0184, Sphfalx0020s0010,
Sphfalx0020s0026, Sphfalx0020s0032, Sphfalx0020s0039, Sphfalx0020s0120, Sphfalx0020s0137, Sphfalx0020s0164, Sphfalx0021s0105, Sphfalx0021s0157, Sphfalx0021s0173, Sphfalx0022s0007, Sphfalx0022s0102, Sphfalx0023s0025, Sphfalx0023s0030, Sphfalx0023s0054, Sphfalx0023s0056, Sphfalx0023s0059, Sphfalx0023s0067, Sphfalx0023s0068, Sphfalx0023s0130, Sphfalx0023s0141, Sphfalx0023s0178, Sphfalx0024s0054, Sphfalx0024s0103, Sphfalx0024s0110, Sphfalx0024s0158,
Sphfalx0024s0159, Sphfalx0024s0180, Sphfalx0025s0060, Sphfalx0025s0125, Sphfalx0025s0129, Sphfalx0025s0172, Sphfalx0025s0177, Sphfalx0026s0004, Sphfalx0026s0006, Sphfalx0026s0085, Sphfalx0027s0001, Sphfalx0027s0010, Sphfalx0027s0166, Sphfalx0027s0178, Sphfalx0028s0004, Sphfalx0028s0008, Sphfalx0028s0026, Sphfalx0028s0036, Sphfalx0028s0093, Sphfalx0028s0126, Sphfalx0028s0159, Sphfalx0028s0184, Sphfalx0029s0028, Sphfalx0029s0049, Sphfalx0029s0078,
Sphfalx0029s0088, Sphfalx0029s0139, Sphfalx0029s0157, Sphfalx0029s0171, Sphfalx0030s0019, Sphfalx0030s0034, Sphfalx0030s0054, Sphfalx0030s0056, Sphfalx0030s0086, Sphfalx0030s0094, Sphfalx0030s0099, Sphfalx0030s0113, Sphfalx0030s0128, Sphfalx0031s0022, Sphfalx0031s0085, Sphfalx0031s0102, Sphfalx0031s0140, Sphfalx0032s0110, Sphfalx0033s0040, Sphfalx0033s0077, Sphfalx0033s0082, Sphfalx0033s0100, Sphfalx0033s0109, Sphfalx0033s0120, Sphfalx0033s0155,
Sphfalx0033s0169, Sphfalx0034s0064, Sphfalx0034s0182, Sphfalx0035s0007, Sphfalx0035s0008, Sphfalx0035s0079, Sphfalx0035s0104, Sphfalx0035s0109, Sphfalx0035s0117, Sphfalx0035s0150, Sphfalx0036s0131, Sphfalx0037s0009, Sphfalx0037s0015, Sphfalx0037s0041, Sphfalx0037s0042, Sphfalx0037s0051, Sphfalx0037s0090, Sphfalx0037s0095, Sphfalx0037s0097, Sphfalx0037s0101, Sphfalx0037s0148, Sphfalx0037s0149, Sphfalx0038s0090, Sphfalx0038s0101, Sphfalx0038s0135,
Sphfalx0039s0040, Sphfalx0039s0066, Sphfalx0039s0067, Sphfalx0039s0075, Sphfalx0039s0078, Sphfalx0039s0138, Sphfalx0040s0005, Sphfalx0040s0074, Sphfalx0040s0087, Sphfalx0040s0095, Sphfalx0040s0133, Sphfalx0040s0134, Sphfalx0040s0137, Sphfalx0040s0170, Sphfalx0040s0184, Sphfalx0040s0196, Sphfalx0040s0197, Sphfalx0041s0034, Sphfalx0041s0069, Sphfalx0041s0071, Sphfalx0042s0021, Sphfalx0042s0047, Sphfalx0042s0092, Sphfalx0042s0116, Sphfalx0043s0044,
Sphfalx0043s0057, Sphfalx0043s0067, Sphfalx0043s0069, Sphfalx0043s0079, Sphfalx0043s0082, Sphfalx0044s0078, Sphfalx0044s0082, Sphfalx0044s0087, Sphfalx0044s0090, Sphfalx0044s0127, Sphfalx0044s0134, Sphfalx0044s0135, Sphfalx0045s0047, Sphfalx0045s0082, Sphfalx0045s0111, Sphfalx0046s0078, Sphfalx0047s0024, Sphfalx0047s0025, Sphfalx0047s0038, Sphfalx0047s0094, Sphfalx0047s0101, Sphfalx0047s0103, Sphfalx0047s0127, Sphfalx0047s0139, Sphfalx0048s0023,
Sphfalx0048s0037, Sphfalx0048s0078, Sphfalx0048s0122, Sphfalx0048s0125, Sphfalx0048s0130, Sphfalx0049s0049, Sphfalx0049s0080, Sphfalx0049s0082, Sphfalx0049s0084, Sphfalx0050s0020, Sphfalx0050s0022, Sphfalx0050s0058, Sphfalx0050s0076, Sphfalx0051s0109, Sphfalx0051s0119, Sphfalx0052s0043, Sphfalx0052s0053, Sphfalx0052s0079, Sphfalx0053s0009, Sphfalx0053s0016, Sphfalx0053s0034, Sphfalx0053s0116, Sphfalx0054s0046, Sphfalx0054s0048, Sphfalx0054s0055,
Sphfalx0054s0063, Sphfalx0054s0075, Sphfalx0054s0088, Sphfalx0054s0089, Sphfalx0054s0104, Sphfalx0055s0001, Sphfalx0055s0004, Sphfalx0055s0009, Sphfalx0055s0050, Sphfalx0055s0118, Sphfalx0056s0013, Sphfalx0056s0017, Sphfalx0056s0021, Sphfalx0056s0022, Sphfalx0056s0032, Sphfalx0056s0041, Sphfalx0056s0046, Sphfalx0057s0013, Sphfalx0057s0019, Sphfalx0057s0047, Sphfalx0057s0072, Sphfalx0058s0022, Sphfalx0058s0027, Sphfalx0058s0031, Sphfalx0058s0068,
Sphfalx0059s0036, Sphfalx0059s0052, Sphfalx0059s0072, Sphfalx0059s0102, Sphfalx0060s0001, Sphfalx0060s0048, Sphfalx0061s0012, Sphfalx0061s0094, Sphfalx0062s0009, Sphfalx0062s0024, Sphfalx0062s0036, Sphfalx0062s0038, Sphfalx0062s0074, Sphfalx0062s0075, Sphfalx0062s0113, Sphfalx0063s0044, Sphfalx0063s0053, Sphfalx0063s0065, Sphfalx0064s0099, Sphfalx0064s0107, Sphfalx0065s0018, Sphfalx0065s0019, Sphfalx0065s0023, Sphfalx0065s0044, Sphfalx0065s0089,
Sphfalx0065s0100, Sphfalx0066s0043, Sphfalx0066s0056, Sphfalx0066s0075, Sphfalx0067s0036, Sphfalx0067s0065, Sphfalx0067s0081, Sphfalx0067s0095, Sphfalx0068s0047, Sphfalx0069s0040, Sphfalx0069s0067, Sphfalx0070s0037, Sphfalx0070s0076, Sphfalx0071s0043, Sphfalx0071s0052, Sphfalx0071s0061, Sphfalx0072s0004, Sphfalx0072s0012, Sphfalx0072s0013, Sphfalx0073s0021, Sphfalx0073s0038, Sphfalx0073s0045, Sphfalx0073s0101, Sphfalx0075s0007, Sphfalx0075s0012,
Sphfalx0075s0024, Sphfalx0075s0079, Sphfalx0075s0093, Sphfalx0075s0099, Sphfalx0076s0044, Sphfalx0076s0049, Sphfalx0077s0030, Sphfalx0077s0057, Sphfalx0077s0070, Sphfalx0077s0073, Sphfalx0077s0097, Sphfalx0077s0109, Sphfalx0078s0006, Sphfalx0078s0008, Sphfalx0078s0053, Sphfalx0079s0014, Sphfalx0079s0040, Sphfalx0079s0053, Sphfalx0079s0054, Sphfalx0079s0067, Sphfalx0079s0072, Sphfalx0079s0100, Sphfalx0079s0107, Sphfalx0080s0011, Sphfalx0080s0014,
Sphfalx0080s0016, Sphfalx0080s0024, Sphfalx0080s0027, Sphfalx0080s0040, Sphfalx0080s0065, Sphfalx0080s0091, Sphfalx0081s0066, Sphfalx0081s0073, Sphfalx0081s0075, Sphfalx0081s0094, Sphfalx0082s0016, Sphfalx0082s0066, Sphfalx0082s0067, Sphfalx0083s0004, Sphfalx0083s0020, Sphfalx0083s0024, Sphfalx0083s0031, Sphfalx0083s0038, Sphfalx0083s0058, Sphfalx0083s0086, Sphfalx0084s0021, Sphfalx0085s0050, Sphfalx0085s0090, Sphfalx0086s0027, Sphfalx0086s0043,
Sphfalx0086s0057, Sphfalx0086s0060, Sphfalx0086s0071, Sphfalx0086s0077, Sphfalx0087s0016, Sphfalx0087s0021, Sphfalx0087s0030, Sphfalx0087s0043, Sphfalx0087s0045, Sphfalx0087s0081, Sphfalx0088s0004, Sphfalx0088s0012, Sphfalx0088s0013, Sphfalx0088s0050, Sphfalx0088s0072, Sphfalx0088s0077, Sphfalx0089s0007, Sphfalx0089s0014, Sphfalx0089s0030, Sphfalx0089s0053, Sphfalx0089s0068, Sphfalx0090s0039, Sphfalx0090s0066, Sphfalx0090s0078, Sphfalx0092s0007,
Sphfalx0092s0054, Sphfalx0092s0065, Sphfalx0093s0012, Sphfalx0093s0065, Sphfalx0093s0088, Sphfalx0094s0055, Sphfalx0094s0066, Sphfalx0095s0042, Sphfalx0095s0045, Sphfalx0096s0047, Sphfalx0096s0050, Sphfalx0096s0055, Sphfalx0096s0059, Sphfalx0096s0072, Sphfalx0096s0091, Sphfalx0097s0002, Sphfalx0097s0005, Sphfalx0097s0024, Sphfalx0098s0054, Sphfalx0099s0052, Sphfalx0099s0053, Sphfalx0101s0006, Sphfalx0101s0008, Sphfalx0102s0004, Sphfalx0102s0015,
Sphfalx0102s0051, Sphfalx0103s0043, Sphfalx0103s0047, Sphfalx0103s0053, Sphfalx0103s0079, Sphfalx0104s0034, Sphfalx0104s0043, Sphfalx0104s0090, Sphfalx0105s0019, Sphfalx0105s0067, Sphfalx0106s0018, Sphfalx0106s0019, Sphfalx0106s0080, Sphfalx0106s0082, Sphfalx0107s0073, Sphfalx0108s0001, Sphfalx0108s0023, Sphfalx0108s0042, Sphfalx0108s0044, Sphfalx0108s0064, Sphfalx0109s0022, Sphfalx0109s0051, Sphfalx0109s0054, Sphfalx0110s0007, Sphfalx0110s0012,
Sphfalx0111s0006, Sphfalx0111s0034, Sphfalx0111s0049, Sphfalx0113s0033, Sphfalx0113s0035, Sphfalx0113s0042, Sphfalx0113s0043, Sphfalx0113s0058, Sphfalx0113s0073, Sphfalx0113s0080, Sphfalx0114s0009, Sphfalx0114s0016, Sphfalx0114s0040, Sphfalx0115s0047, Sphfalx0115s0054, Sphfalx0116s0053, Sphfalx0117s0051, Sphfalx0117s0064, Sphfalx0117s0065, Sphfalx0118s0021, Sphfalx0119s0005, Sphfalx0119s0026, Sphfalx0119s0050, Sphfalx0119s0069, Sphfalx0119s0071,
Sphfalx0120s0013, Sphfalx0120s0032, Sphfalx0122s0015, Sphfalx0122s0022, Sphfalx0122s0040, Sphfalx0125s0002, Sphfalx0125s0003, Sphfalx0125s0009, Sphfalx0125s0026, Sphfalx0126s0009, Sphfalx0126s0018, Sphfalx0126s0060, Sphfalx0126s0070, Sphfalx0126s0071, Sphfalx0127s0003, Sphfalx0129s0014, Sphfalx0130s0006, Sphfalx0130s0044, Sphfalx0131s0005, Sphfalx0131s0009, Sphfalx0131s0026, Sphfalx0132s0004, Sphfalx0132s0043, Sphfalx0133s0009, Sphfalx0133s0031,
Sphfalx0133s0049, Sphfalx0134s0004, Sphfalx0134s0010, Sphfalx0136s0030, Sphfalx0137s0021, Sphfalx0137s0043, Sphfalx0138s0014, Sphfalx0138s0019, Sphfalx0139s0003, Sphfalx0139s0037, Sphfalx0139s0064, Sphfalx0140s0046, Sphfalx0140s0060, Sphfalx0141s0012, Sphfalx0141s0022, Sphfalx0142s0015, Sphfalx0142s0019, Sphfalx0143s0033, Sphfalx0144s0002, Sphfalx0144s0005, Sphfalx0144s0006, Sphfalx0145s0014, Sphfalx0145s0042, Sphfalx0146s0029, Sphfalx0146s0048,
Sphfalx0146s0052, Sphfalx0148s0038, Sphfalx0149s0035, Sphfalx0154s0020, Sphfalx0156s0035, Sphfalx0156s0039, Sphfalx0156s0040, Sphfalx0156s0059, Sphfalx0162s0013, Sphfalx0162s0053, Sphfalx0163s0030, Sphfalx0163s0036, Sphfalx0164s0014, Sphfalx0164s0015, Sphfalx0166s0011, Sphfalx0167s0007, Sphfalx0167s0032, Sphfalx0167s0039, Sphfalx0169s0029, Sphfalx0169s0033, Sphfalx0170s0033, Sphfalx0172s0009, Sphfalx0172s0010, Sphfalx0173s0001, Sphfalx0174s0017,
Sphfalx0175s0015, Sphfalx0175s0037, Sphfalx0175s0044, Sphfalx0177s0025, Sphfalx0178s0028, Sphfalx0179s0012, Sphfalx0179s0022, Sphfalx0179s0029, Sphfalx0179s0046, Sphfalx0180s0008, Sphfalx0181s0027, Sphfalx0183s0014, Sphfalx0184s0006, Sphfalx0185s0028, Sphfalx0187s0035, Sphfalx0187s0042, Sphfalx0190s0001, Sphfalx0190s0011, Sphfalx0190s0018, Sphfalx0194s0014, Sphfalx0194s0024, Sphfalx0195s0013, Sphfalx0196s0027, Sphfalx0198s0007, Sphfalx0199s0013,
Sphfalx0199s0016, Sphfalx0199s0020, Sphfalx0199s0026, Sphfalx0201s0001, Sphfalx0202s0022, Sphfalx0202s0030, Sphfalx0203s0006, Sphfalx0207s0026, Sphfalx0207s0031, Sphfalx0209s0032, Sphfalx0210s0002, Sphfalx0213s0034, Sphfalx0214s0003, Sphfalx0214s0011, Sphfalx0214s0014, Sphfalx0215s0007, Sphfalx0215s0023, Sphfalx0215s0037, Sphfalx0216s0018, Sphfalx0217s0035, Sphfalx0217s0036, Sphfalx0218s0016, Sphfalx0219s0007, Sphfalx0220s0026, Sphfalx0220s0030,
Sphfalx0220s0032, Sphfalx0221s0002, Sphfalx0221s0020, Sphfalx0223s0010, Sphfalx0224s0012, Sphfalx0226s0020, Sphfalx0227s0002, Sphfalx0230s0021, Sphfalx0231s0022, Sphfalx0231s0034, Sphfalx0232s0001, Sphfalx0233s0001, Sphfalx0239s0020, Sphfalx0240s0007, Sphfalx0242s0017, Sphfalx0244s0011, Sphfalx0244s0014, Sphfalx0244s0023, Sphfalx0246s0010, Sphfalx0247s0001, Sphfalx0247s0009, Sphfalx0248s0015, Sphfalx0249s0023, Sphfalx0249s0028, Sphfalx0252s0014,
Sphfalx0254s0006, Sphfalx0254s0011, Sphfalx0257s0022, Sphfalx0259s0007, Sphfalx0264s0019, Sphfalx0265s0008, Sphfalx0265s0027, Sphfalx0271s0016, Sphfalx0272s0015, Sphfalx0274s0009, Sphfalx0276s0005, Sphfalx0276s0007, Sphfalx0280s0012, Sphfalx0280s0014, Sphfalx0283s0013, Sphfalx0283s0014, Sphfalx0283s0019, Sphfalx0284s0014, Sphfalx0288s0015, Sphfalx0289s0006, Sphfalx0289s0020, Sphfalx0293s0008, Sphfalx0293s0010, Sphfalx0293s0022, Sphfalx0295s0002,
Sphfalx0296s0005, Sphfalx0312s0005, Sphfalx0313s0007, Sphfalx0315s0001, Sphfalx0320s0001, Sphfalx0326s0002, Sphfalx0326s0004, Sphfalx0326s0007, Sphfalx0336s0008, Sphfalx0344s0009, Sphfalx0347s0009, Sphfalx0351s0001, Sphfalx0359s0004, Sphfalx0366s0004, Sphfalx0368s0002, Sphfalx0371s0001, Sphfalx0373s0002, Sphfalx0376s0004, Sphfalx0378s0004, Sphfalx0392s0003, Sphfalx0398s0004, Sphfalx0411s0006, Sphfalx0419s0003, Sphfalx0426s0003, Sphfalx0441s0003,
Sphfalx0471s0005, Sphfalx0481s0001, Sphfalx0489s0001, Sphfalx0502s0001, Sphfalx0530s0001, Sphfalx0530s0002, Sphfalx0562s0003, Sphfalx0648s0001, Sphfalx0650s0001, Sphfalx0697s0002

Regulon: Sphfalx0094s0015 targets
